Organism: Phaeovibrio sulfidiphilus. Proteins placed by automatic annotation (unreviewed entries).

Other members. Genes: shc (IHV25_05145, A0A8J6YND3)

Pathway: hopanoid biosynthesis (secondary metabolite biosynthesis) in Phaeovibrio sulfidiphilus.
